Glucosinolate biosynthesis - Pyrus communis (pear)
KEGG pathway pcox00966
Organism: Pyrus communis (pear) (Eukaryotes > Plants > Eudicots > Rose family)
The steps and any description are KEGG's general ones. This genome's genes are matched to them by orthology.
Only part of this genome's gene assignments is listed here.
Class: Metabolism > Biosynthesis of other secondary metabolites

## Reactions
L-Leucine <=> 4-Methyl-2-oxopentanoate. L-Leucine + 2-Oxoglutarate <=> 4-Methyl-2-oxopentanoate + L-Glutamate (R01090, EC 2.6.1.42). Catalysed by branched-chain amino acid aminotransferase: 137724895, 137729496, 137744730, 137748209.
L-Valine <=> 3-Methyl-2-oxobutanoic acid. L-Valine + 2-Oxoglutarate <=> 3-Methyl-2-oxobutanoic acid + L-Glutamate (R01214, EC 2.6.1.42). Catalysed by branched-chain amino acid aminotransferase: 137724895, 137729496, 137744730, 137748209.
L-Isoleucine <=> (S)-3-Methyl-2-oxopentanoic acid. L-Isoleucine + 2-Oxoglutarate <=> (S)-3-Methyl-2-oxopentanoic acid + L-Glutamate (R02199, EC 2.6.1.42). Catalysed by branched-chain amino acid aminotransferase: 137724895, 137729496, 137744730, 137748209.
2-(2'-Methylthio)ethylmalic acid <=> 3-(2'-Methylthio)ethylmalic acid (R08620, EC 4.2.1.170). Catalysed by 3-isopropylmalate/(R)-2-methylmalate dehydratase large subunit: 137737090.
2-Oxo-5-methylthiopentanoic acid <=> Homomethionine. 2-Oxo-5-methylthiopentanoic acid + L-Amino acid <=> Homomethionine + 2-Oxo acid (R08622, EC 2.6.1.-). Catalysed by branched-chain amino acid aminotransferase: 137724895, 137729496, 137744730, 137748209.
2-(3'-Methylthio)propylmalic acid <=> 3-(3'-Methylthio)propylmalic acid (R08624, EC 4.2.1.170). Catalysed by 3-isopropylmalate/(R)-2-methylmalate dehydratase large subunit: 137737090.
2-Oxo-6-methylthiohexanoic acid <=> Dihomomethionine. 2-Oxo-6-methylthiohexanoic acid + L-Amino acid <=> Dihomomethionine + 2-Oxo acid (R08626, EC 2.6.1.-). Catalysed by branched-chain amino acid aminotransferase: 137724895, 137729496, 137744730, 137748209.
2-(4'-Methylthio)butylmalic acid <=> 3-(4'-Methylthio)butylmalic acid (R08628, EC 4.2.1.170). Catalysed by 3-isopropylmalate/(R)-2-methylmalate dehydratase large subunit: 137737090.
2-(5'-Methylthio)pentylmalic acid <=> 3-(5'-Methylthio)pentylmalic acid (R08634, EC 4.2.1.170). Catalysed by 3-isopropylmalate/(R)-2-methylmalate dehydratase large subunit: 137737090.
2-(6'-Methylthio)hexylmalic acid <=> 3-(6'-Methylthio)hexylmalic acid (R08641, EC 4.2.1.170). Catalysed by 3-isopropylmalate/(R)-2-methylmalate dehydratase large subunit: 137737090.
2-(7'-Methylthio)heptylmalic acid <=> 3-(7'-Methylthio)heptylmalic acid (R08645, EC 4.2.1.170). Catalysed by 3-isopropylmalate/(R)-2-methylmalate dehydratase large subunit: 137737090.
Links S-Glutathione-thiohydroximate and S-Cysteinylglycine-thiohydroximate. S-Glutathione-thiohydroximate + H2O <=> S-Cysteinylglycine-thiohydroximate + L-Glutamate (R13769, EC 3.4.19.16). Catalysed by glucosinolate gamma-glutamyl hydrolase: 137727725, 137730677, 137736586.
